One subsystem of 2799636.3 (emmamglass/ProbioticsAndWomensHealth), a genome-scale metabolic model of Catonella massiliensis: 8 reactions and 11 genes.
The model file names no subsystems; reactions are grouped by the subsystem or pathway that their identifiers have in BiGG, VMH, KEGG or MetaCyc, so a group may be only a fragment of its pathway.
The model names genes by KEGG entries, such as sun:SUN_1433. These are probably homologs, not this organism's own genes.

reaction | equation | compartment | EC | gene rule | PMID
Pyruvic Carboxylase | ATP + Pyruvate + H2CO3 -> ADP + Phosphate + Oxaloacetate + H+ | cytosol | 6.4.1.1 | sun:SUN_1433 | -
Citrate Synthase | H2O + Acetyl-CoA + Oxaloacetate -> Citrate + CoA + H+ | cytosol | 2.3.3.1, 2.3.3.16, 2.3.3.3 | bpro:PMF13cell1_04869 | -
Aconitate Hydratase | Citrate <-> H2O + cis-Aconitate | cytosol | 4.2.1.3, 4.2.1.4 | cpy:Cphy_2458 | -
Aconitate Hydratase, Cytoplasmic, Putative / Citrate Hydro-Lyase/Aconitase, Putative | cis-Aconitate + H2O <-> Isocitrate | cytosol | 4.2.1.3 | cpy:Cphy_2458 | -
Isocitrate:Nadp+ Oxidoreductase | NADP + Isocitrate <-> NADPH + H+ + Oxalosuccinate | cytosol | 1.1.1.42 | ehl:EHLA_2262 | -
IDH (ambiguous) | Oxalosuccinate + H+ -> CO2 + 2-Oxoglutarate | cytosol | 1.1.1.42, 4.1.1.- | ehl:EHLA_2262 | -
Complex_II | Q + Succinate <-> QH2 + Fumarate | cytosol | 1.3.5.1 | gfe:Gferi_05280 or fbl:Fbal_2260 or lbw:C3V36_02520 or dal:Dalk_4444 or rgn:RGna_11355 | -
Fumarate Hydratase | L-Malate <-> H2O + Fumarate | cytosol | 4.2.1.2 | cthd:CDO33_09905 or ccv:CCV52592_0433 | -

Genes: bpro:PMF13cell1_04869, cpy:Cphy_2458, sun:SUN_1433, gfe:Gferi_05280, fbl:Fbal_2260, lbw:C3V36_02520, dal:Dalk_4444, rgn:RGna_11355, cthd:CDO33_09905, ccv:CCV52592_0433, ehl:EHLA_2262

Subsystem: Citrate cycle (TCA cycle)